A KEGG organism pathway
Organism: Pelobacter propionicus (Prokaryotes > Bacteria > Thermodesulfobacteriota > Pelobacter)
Projected from a reference pathway through KEGG orthologs, so not all of it need apply to this organism.

Genes
  Ppro_0748: serine O-acetyltransferase [K00640; EC 2.3.1.30]
  Ppro_2755: ExoV domain protein [K13665]

This pathway is Exopolysaccharide biosynthesis - Pelobacter propionicus.
KEGG pathway ppd00543
Class: Metabolism > Glycan biosynthesis and metabolism
